Glutathione metabolism in Macaca fascicularis

Class: Sulfur metabolism. Proteins placed by automatic annotation (unreviewed entries).

Member: glutathione gamma-glutamate hydrolase (EC 3.4.19.13); gamma-glutamyltransferase (EC 2.3.2.2); leukotriene-C4 hydrolase (EC 3.4.19.14). Genes: ENSMFAG00000001878.2 (A0A2K5UUT6)
  glutathione + H2O = L-cysteinylglycine + L-glutamate [RHEA:28807]
  an S-substituted glutathione + H2O = an S-substituted L-cysteinylglycine + L-glutamate [RHEA:59468]
  an N-terminal (5-L-glutamyl)-[peptide] + an alpha-amino acid = 5-L-glutamyl amino acid + an N-terminal L-alpha-aminoacyl-[peptide] [RHEA:23904]
  leukotriene C4 + H2O = leukotriene D4 + L-glutamate [RHEA:31563]
  S-[(2E,6E,10E)-geranylgeranyl]-L-glutathione + H2O = S-[(2E,6E,10E)-geranylgeranyl]-L-cysteinylglycine + L-glutamate [RHEA:65120]
Member: glutathione gamma-glutamate hydrolase (EC 3.4.19.13); gamma-glutamyltransferase (EC 2.3.2.2). Genes: ENSMFAG00000046311.2 (A0A2K5WT43)
  an S-substituted glutathione + H2O = an S-substituted L-cysteinylglycine + L-glutamate [RHEA:59468]
  an N-terminal (5-L-glutamyl)-[peptide] + an alpha-amino acid = 5-L-glutamyl amino acid + an N-terminal L-alpha-aminoacyl-[peptide] [RHEA:23904]
  glutathione + H2O = L-cysteinylglycine + L-glutamate [RHEA:28807]
Member: glutathione gamma-glutamate hydrolase (EC 3.4.19.13); gamma-glutamyltransferase (EC 2.3.2.2). Genes: ENSMFAG00000046311.2 (A0A2K5WT09)
  an S-substituted glutathione + H2O = an S-substituted L-cysteinylglycine + L-glutamate [RHEA:59468]
  glutathione + H2O = L-cysteinylglycine + L-glutamate [RHEA:28807]
  an N-terminal (5-L-glutamyl)-[peptide] + an alpha-amino acid = 5-L-glutamyl amino acid + an N-terminal L-alpha-aminoacyl-[peptide] [RHEA:23904]
